Dimethylallyl diphosphate biosynthesis in Sphingomonas sanxanigenens DSM 19645 = NX02

Class: Isoprenoid biosynthesis. Proteins placed by automatic annotation (unreviewed entries).

Sub-pathway: dimethylallyl diphosphate from (2E)-4-hydroxy-3-methylbutenyl diphosphate
Step 1 of 1: 4-hydroxy-3-methylbut-2-enyl diphosphate reductase (EC 1.17.7.4). Genes: ispH (NX02_04750, W0A879)
  isopentenyl diphosphate + 2 oxidized [2Fe-2S]-[ferredoxin] + H2O = (2E)-4-hydroxy-3-methylbut-2-enyl diphosphate + 2 reduced [2Fe-2S]-[ferredoxin] + 2 H(+) [RHEA:24488]
  dimethylallyl diphosphate + 2 oxidized [2Fe-2S]-[ferredoxin] + H2O = (2E)-4-hydroxy-3-methylbut-2-enyl diphosphate + 2 reduced [2Fe-2S]-[ferredoxin] + 2 H(+) [RHEA:24825]
